Protein modification > phosphorylation > bifunctional cGMP-dependent protein kinase and phosphatase (PKG)
Solanum lycopersicum, MapMan bin assignment (MapMan store resource 539)

Identifier: 18.4.23
Parent bin: Protein modification > phosphorylation

Genes assigned to this bin (1):
- LOC101265334 (protein phosphatase 2C and cyclic nucleotide-binding/kinase domain-containing protein)
